Organism: Streptomyces prasinopilosus. Proteins placed by automatic annotation (unreviewed entries).

Sub-pathway: 2,5-dioxopentanoate from D-glucarate
Step 2 of 2: 5-dehydro-4-deoxyglucarate dehydratase (EC 4.2.1.41). Genes: SAMN05216505_1011084 (A0A1G6KDL0)
  5-dehydro-4-deoxy-D-glucarate + H(+) = 2,5-dioxopentanoate + CO2 + H2O [RHEA:24608]

Pathway: D-glucarate degradation (carbohydrate acid metabolism) in Streptomyces prasinopilosus.
